Organism: Gracilinema caldarium DSM 7334, genome GCF_000219725.1 (Spirochaetota); 1 of 6 orthologous groups of one pathway present.

- ChiX, Type X secretion system peptidoglycan hydrolase component ChiX (COG6078): SPICA_RS05040 (WP_169311858.1, 315 aa)
Not found in this genome: ChiW (COG6077), ChiY (COG6079), ChiZ (COG6080), LydA (COG6081), ZliS (COG3926)

Pathway or system: Type X secretion system.
